Phospholipid biosynthesis I

Organism: Arachis ipaensis
Source: Plant Reactome R-AIP-1119402; GO: phospholipid biosynthetic process (GO:0008654)

Inferred computationally, by protein orthology, from the curated rice pathway; names of forms and residue numbers follow that pathway's proteins.

Part of: Fatty acid and lipid metabolism

Steps, following the curated links (steps without a link are placed after those that make their inputs):

(1) G3P from DHAP
Equation: DHAP + H+ + NAD(P)H => G3P + NAD(P)+
Location: cytosol
Where:
  DHAP = glycerone phosphate(2-)
  G3P = sn-glycerol 3-phosphate(2-)

(2) Synthesis of 1-acyl-sn-glycerol-3-phosphate
Equation: G3P + acyl-CoA => 1-acyl LPA + CoA-SH
Location: cytosol
Enzyme or catalyst: Homologues of Glycerol-3-phosphate-O-acyltransferase [endoplasmic reticulum membrane], glycerol-3-phosphate O-acyltransferase activity (EC 2.3.1.15)
Where:
  1-acyl LPA = 1-acyl-sn-glycerol 3-phosphate
  CoA-SH = coenzyme A(4-)
  Homologues of Glycerol-3-phosphate-O-acyltransferase = any of Araip.WU7M8, Araip.0K5U7

(3) Synthesis of phosphatidic acid
Equation: 1-acyl LPA + acyl-CoA => PA + CoA-SH
Location: cytosol
Enzyme or catalyst: Homologues of 1-acylglycerol-3-phosphate acyltransferase [endoplasmic reticulum membrane], 1-acylglycerol-3-phosphate O-acyltransferase activity (EC 2.3.1.51)
Where:
  PA = phosphatidate(2-)
  Homologues of 1-acylglycerol-3-phosphate acyltransferase = any of Araip.PFH2D, Araip.DT4KW, Araip.W77NN
Leads to: step 4

(4) CDP-DAG synthesis
Equation: CTP [cytosol] + PA [cytosol] => CDP-DAG [endoplasmic reticulum membrane] + PPi [cytosol]
Enzyme or catalyst: Phosphatidate cytidylyltransferase [endoplasmic reticulum membrane], phosphatidate cytidylyltransferase activity (EC 2.7.7.41)
Where:
  CDP-DAG = CDP-diacylglycerol(2-)
  Phosphatidate cytidylyltransferase = any of Araip.968KT, Araip.TE6PY
Leads to: step 5

(5) Synthesis of phosphatidylserine
Equation: L-Ser [cytosol] + CDP-DAG [endoplasmic reticulum membrane] => CMP [cytosol] + PS [endoplasmic reticulum membrane]
Enzyme or catalyst: Araip.V7BYX [endoplasmic reticulum membrane], CDP-diacylglycerol-serine O-phosphatidyltransferase activity (EC 2.7.8.8)
Where:
  L-Ser = L-serine zwitterion
  CMP = cytidine 5'-monophosphate(2-)
  PS = 3-sn-phosphatidyl-L-serine

(6) Decarboxylation of phosphatidylserine
Equation: PS [mitochondrial inner membrane] => PE [mitochondrial inner membrane] + CO2 [mitochondrial matrix]
Enzyme or catalyst: Phosphatidylserine decarboxylase [mitochondrial inner membrane], phosphatidylserine decarboxylase activity (EC 4.1.1.65)
Where:
  PE = phosphatidylethanolamine zwitterion
  Phosphatidylserine decarboxylase = any of Araip.L1237, Araip.E2BMF

(7) Synthesis of 1-acyl-sn-glycerol-3-phosphate
Equation: acyl-CoA [chloroplast stroma] + G3P [chloroplast stroma] => 1-acyl-sn-glycerol-3-phosphate [chloroplast envelope] + CoA-SH [chloroplast stroma]
Enzyme or catalyst: Araip.Q7M7G [chloroplast stroma], glycerol-3-phosphate O-acyltransferase activity (EC 2.3.1.15)

(8) Synthesis of phosphatidic acid
Equation: 1-acyl-sn-glycerol-3-phosphate [chloroplast envelope] + acyl-CoA [chloroplast stroma] => PA [chloroplast envelope] + CoA-SH [chloroplast stroma]
Enzyme or catalyst: 1-acylglycerol-3-phosphate O-acyltransferase [chloroplast envelope], 1-acylglycerol-3-phosphate O-acyltransferase activity (EC 2.3.1.51)
Where:
  1-acylglycerol-3-phosphate O-acyltransferase = any of Homologues of 1-acylglycerol-3-phosphate acyltransferase, Araip.D3HL4

(9) DHAP from G3P
Equation: G3P + NAD(P)+ => DHAP + H+ + NAD(P)H
Location: cytosol
Enzyme or catalyst: Homologues of Glycerol-3-phosphate dehydrogenase, glycerol-3-phosphate dehydrogenase [NAD(P)+] activity (EC 1.1.1.94)
Where:
  Homologues of Glycerol-3-phosphate dehydrogenase = any of Araip.N3W37, Araip.Y3JJL

Members (16): Araip.0K5U7, Araip.155L3, Araip.968KT, Araip.C26XV, Araip.D3HL4, Araip.DT4KW, Araip.E2BMF, Araip.L1237, Araip.N3W37, Araip.PFH2D, Araip.Q7M7G, Araip.TE6PY, Araip.V7BYX, Araip.W77NN, Araip.WU7M8, Araip.Y3JJL